Organism: Arenibacter algicola SMS7, genome GCF_002234495.1 (Bacteroidota); 9 of 11 orthologous groups of one pathway present.

- Cdd, Cytidine deaminase (COG0295; EC 3.5.4.5): AREALGSMS7_RS02060 (WP_093977053.1, 161 aa)
- Upp, Uracil phosphoribosyltransferase (COG0035; EC 2.4.2.9): AREALGSMS7_RS17340 (WP_093979339.1, 217 aa)
- PyrR, Uracil phosphoribosyltransferase (COG2065; EC 2.4.2.9): AREALGSMS7_RS13850 (WP_031442958.1, 179 aa), AREALGSMS7_RS24090 (WP_093980373.1, 166 aa)
- Udk, Uridine kinase (COG0572; EC 2.7.1.48): AREALGSMS7_RS13215 (WP_093978715.1, 202 aa)
- DeoA, Thymidine phosphorylase (COG0213; EC 2.4.2.4): AREALGSMS7_RS11400 (WP_309545101.1, 502 aa)
- NrdB, Ribonucleotide reductase beta subunit (COG0208; EC 1.17.4.1): AREALGSMS7_RS07635 (WP_031446286.1, 328 aa)
- NrdA, Ribonucleotide reductase alpha subunit (COG0209; EC 1.17.4.1): AREALGSMS7_RS05130 (WP_093977498.1, 850 aa), AREALGSMS7_RS07640 (WP_031446287.1, 823 aa)
- Tdk, Thymidine kinase (COG1435; EC 2.7.1.21): AREALGSMS7_RS05940 (WP_031445927.1, 214 aa)
- Udp, Uridine phosphorylase (COG2820; EC 2.4.2.3): AREALGSMS7_RS21860 (WP_093980057.1, 288 aa)
Not found in this genome: SsnA (COG0402), URH1 (COG1957)

Pathway or system: Pyrimidine salvage.
